Fatty acid biosynthesis in Streptomyces mutabilis

Class: Lipid metabolism. Proteins placed by automatic annotation (unreviewed entries).

Member: beta-ketoacyl-[acyl-carrier-protein] synthase III (EC 2.3.1.180). Genes: fabH (FM21_33135, A0A086MRW0), fabH (FM21_17560, A0A086MUX1), fabH (FM21_20595, A0A086MWF9), fabH (FM21_06320, A0A086N3K9)
  malonyl-[ACP] + acetyl-CoA + H(+) = 3-oxobutanoyl-[ACP] + CO2 + CoA [RHEA:12080]
Member: 3-oxoacyl-[acyl-carrier-protein] reductase (EC 1.1.1.100). Genes: FM21_33155 (A0A086MRW4), FM21_00135 (A0A086N0G0), FM21_09110 (A0A086N533)
  a (3R)-hydroxyacyl-[ACP] + NADP(+) = a 3-oxoacyl-[ACP] + NADPH + H(+) [RHEA:17397]
Member: beta-ketoacyl-[acyl-carrier-protein] synthase I (EC 2.3.1.41); beta-ketoacyl-[acyl-carrier-protein] synthase II (EC 2.3.1.179). Genes: FM21_06310 (A0A086N3K7)
  a fatty acyl-[ACP] + malonyl-[ACP] + H(+) = a 3-oxoacyl-[ACP] + holo-[ACP] + CO2 [RHEA:22836]
  (9Z)-hexadecenoyl-[ACP] + malonyl-[ACP] + H(+) = 3-oxo-(11Z)-octadecenoyl-[ACP] + holo-[ACP] + CO2 [RHEA:55040]
Other members. Genes: acpP (FM21_06315, A0A086N3K8)
